Plant cellulose biosynthesis in Panicum hallii var. hallii

Class: Glycan metabolism. Proteins placed by automatic annotation (unreviewed entries).

Member: cellulose synthase (UDP-forming) (EC 2.4.1.12). Genes: GQ55_9G018200 (A0A2T7BYL8), GQ55_9G039800 (A0A2T7BZG2), GQ55_9G219400 (A0A2T7C5W4), GQ55_5G496400 (A0A2T7DRS5), GQ55_4G079600 (A0A2T7DWC8), GQ55_3G128500 (A0A2T7E8U5), GQ55_2G070500 (A0A2T7EMA4), GQ55_2G089400 (A0A2T7EMY8), GQ55_2G105100 (A0A2T7ENJ7), GQ55_2G259500 (A0A2T7ESE6)
  [(1->4)-beta-D-glucosyl](n) + UDP-alpha-D-glucose = [(1->4)-beta-D-glucosyl](n+1) + UDP + H(+) [RHEA:19929]
